Organism: Acer truncatum
Source: MapMan bin assignment (PLAZA 5.0)

Catalytic protein (1):
Atru.chr13.1004

MapMan bin: Lipid metabolism > fatty acid biosynthesis > endoplasmic reticulum-localized fatty acid elongase (FAE) system > very long chain fatty acid elongation
Identifier: 5.1.6.2
Parent bin: Lipid metabolism > fatty acid biosynthesis > endoplasmic reticulum-localized fatty acid elongase (FAE) system
Child terms with annotated genes: Lipid metabolism > fatty acid biosynthesis > endoplasmic reticulum-localized fatty acid elongase (FAE) system > very long chain fatty acid elongation > catalytic protein (CER2) (1)
